Vitamin B12 metabolism in Staphylococcus hominis VCU122
Subsystem of AGORA2 Staphylococcus hominis VCU122, a genome-scale metabolic model of Staphylococcus hominis VCU122, version 2.01. It holds 9 reactions and 5 genes.

- ATP + Cobinamide + H+ <-> Adenosyl cobinamide + triphosphate(5-) in the cytosol. Cobinamide adenyltransferase (EC 2.5.1.17), no gene assigned. MetaNetX MNXR81868.
- Adenosyl cobinamide + GTP -> Adenosyl cobinamide phosphate + GDP + H+ in the cytosol. Adenosyl cobinamide kinase (GTP) (EC 2.7.1.156), no gene assigned. MetaNetX MNXR85460.
- Adenosyl cobinamide phosphate + GTP + H+ -> Adenosine-GDP-cobinamide + Diphosphate in the cytosol. Adenosyl cobinamide phosphate guanyltransferase (EC 2.7.1.156), no gene assigned. MetaNetX MNXR356.
- Adenosine-GDP-cobinamide + N1-(alpha-D-ribosyl)-5,6-dimethylbenzimidazole -> Adenosylcobalamin + GMP + H+ in the cytosol. Adenosylcobalamin 5-phosphate synthase (EC 3.1.3.73), no gene assigned. MetaNetX MNXR81563.
- 2 S-Adenosyl-L-methionine + Coproporphyrinogen III -> 2 CO2 + 2 5-Deoxyadenosine + 2 L-methionine + Protoporphyrinogen IX in the cytosol. Oxygen Independent coproporphyrinogen-III oxidase (EC 1.3.99.22), no gene assigned. MetaNetX MNXR1273.
- N1-(5-Phospho-alpha-D-ribosyl)-5,6-dimethylbenzimidazole + H2O -> phosphate + N1-(alpha-D-ribosyl)-5,6-dimethylbenzimidazole in the cytosol. alpha-ribazole 5-phosphate phosphatase (EC 3.1.3.-), no gene assigned. MetaNetX MNXR4671.
- S-Adenosyl-L-methionine + Uroporphyrinogen III <-> S-Adenosyl-L-homocysteine + H+ + Precorrin 1 in the cytosol. S adenosyl L methionine uroporphyrinogen III C methyltransferase, encoded by SEVCU122_RS10730 or SEVCU122_RS03495. MetaNetX MNXR5475.
- S-Adenosyl-L-methionine + Precorrin 1 <-> S-Adenosyl-L-homocysteine + dihydrosirohydrochlorin in the cytosol. S adenosyl L methionine precorrin 1 C methyltransferase, encoded by SEVCU122_RS03495 or SEVCU122_RS10730. MetaNetX MNXR6043.
- dihydrosirohydrochlorin + NAD+ -> H+ + NADH + sirohydrochlorin in the cytosol. sirohydrochlorin dehydrogenase (NAD) (EC 1.3.1.76, 2.1.1.107), encoded by 904339.3.2103_2.peg or 904339.3.681_2.peg or 904339.3.682_1.peg. MetaNetX MNXR69898.

Genes: SEVCU122_RS03495, SEVCU122_RS10730, 904339.3.2103_2.peg, 904339.3.681_2.peg, 904339.3.682_1.peg